# D-Amino acid metabolism - Streptomyces violaceusniger
KEGG pathway svl00470
Organism: Streptomyces violaceusniger (Prokaryotes > Bacteria > Actinomycetota > Streptomyces)
Derived from the reference map by orthology, which does not show that the pathway is active here.
Class: Metabolism > Metabolism of other amino acids

Reactions:
  cis-4-Hydroxy-D-proline => 1-Pyrroline-4-hydroxy-2-carboxylate. cis-4-Hydroxy-D-proline + Acceptor <=> 1-Pyrroline-4-hydroxy-2-carboxylate + Reduced acceptor (R11428, EC 1.5.99.-). Catalysed by D-hydroxyproline dehydrogenase subunit beta: Strvi_0377; D-hydroxyproline dehydrogenase subunit alpha: Strvi_0379.
  1-Pyrroline-4-hydroxy-2-carboxylate => 2,5-Dioxopentanoate. 1-Pyrroline-4-hydroxy-2-carboxylate + H2O <=> 2,5-Dioxopentanoate + Ammonia (R02280, EC 3.5.4.22). Catalysed by 1-pyrroline-4-hydroxy-2-carboxylate deaminase: Strvi_0375.
  D-Arginine => D-Ornithine. D-Arginine + H2O <=> D-Ornithine + Urea (R02458, EC 3.5.3.10). Catalysed by guanidinobutyrase / D-arginase: Strvi_5250, Strvi_4322.
  L-Alanine <=> D-Alanine (R00401, EC 5.1.1.1). Catalysed by alanine racemase: Strvi_0921.
  D-Alanine => D-Alanyl-D-alanine. ATP + 2 D-Alanine <=> ADP + Orthophosphate + D-Alanyl-D-alanine (R01150, EC 6.3.2.4). Catalysed by D-alanine-D-alanine ligase: Strvi_1911.
  L-Aspartate <=> D-Aspartate (R00491, EC 5.1.1.13). Catalysed by aspartate racemase: Strvi_7609.
  D-Glutamine => D-Glutamate. D-Glutamine + H2O <=> D-Glutamate + Ammonia (R01579, EC 3.5.1.2). Catalysed by glutaminase: Strvi_1573; phosphoribosylformylglycinamidine synthase subunit PurQ / glutaminase: Strvi_0528.
  D-Glutamate => UDP-N-acetylmuramoyl-L-alanyl-D-glutamate. ATP + UDP-N-acetylmuramoyl-L-alanine + D-Glutamate <=> ADP + Orthophosphate + UDP-N-acetylmuramoyl-L-alanyl-D-glutamate (R02783, EC 6.3.2.9). Catalysed by UDP-N-acetylmuramoylalanine--D-glutamate ligase: Strvi_7167.
  L-Glutamate <=> D-Glutamate (R00260, EC 5.1.1.3). Catalysed by glutamate racemase: Strvi_5789.
  D-Phenylalanine => Phenylpyruvate. D-Phenylalanine + H2O + Quinone <=> Phenylpyruvate + Ammonia + Hydroquinone (R01374, EC 1.4.5.1). Catalysed by D-amino-acid dehydrogenase: Strvi_3736, Strvi_6490, Strvi_9066.
  L-Proline <=> D-Proline (R01255, EC 5.1.1.4). Catalysed by proline racemase: Strvi_0376.
  LL-2,6-Diaminoheptanedioate <=> meso-2,6-Diaminoheptanedioate (R02735, EC 5.1.1.7). Catalysed by diaminopimelate epimerase: Strvi_2120.
  meso-2,6-Diaminoheptanedioate => L-Lysine. meso-2,6-Diaminoheptanedioate <=> L-Lysine + CO2 (R00451, EC 4.1.1.20). Catalysed by diaminopimelate decarboxylase: Strvi_1660, Strvi_3365, Strvi_4470, Strvi_6801, Strvi_8461.
